Organism: Formicincola oecophyllae F3b2, genome GCF_006542395.2 (Alphaproteobacteria); 31 of 67 orthologous groups of one pathway present.

- DusA, tRNA-dihydrouridine synthase (COG0042; EC 1.3.1.91): E3E12_RS05125 (WP_141443364.1, 351 aa)
  (1) 5,6-dihydrouridine(20) in tRNA + NADP(+) = uridine(20) in tRNA + NADPH + H(+). (2) 5,6-dihydrouridine(20) in tRNA + NAD(+) = uridine(20) in tRNA + NADH + H(+)
- MiaA, tRNA A37 N6-isopentenylltransferase MiaA (COG0324; EC 2.5.1.75): E3E12_RS04515 (WP_141443271.1, 355 aa)
  adenosine(37) in tRNA + dimethylallyl diphosphate = N(6)-dimethylallyladenosine(37) in tRNA + diphosphate
- MiaB, tRNA A37 methylthiotransferase MiaB (COG0621; EC 2.8.4.3): E3E12_RS00285 (WP_141442543.1, 484 aa), E3E12_RS04925 (WP_141443334.1, 442 aa)
  N(6)-dimethylallyladenosine(37) in tRNA + (sulfur carrier)-SH + AH2 + 2 S-adenosyl-L-methionine = 2-methylsulfanyl-N(6)-dimethylallyladenosine(37) in tRNA + (sulfur carrier)-H + 5'-deoxyadenosine + L-methionine + A + S-adenosyl-L-homocysteine + 2 H(+)
- TsaB, tRNA A37 threonylcarbamoyladenosine modification protein TsaB (COG1214): E3E12_RS04795 (WP_168194392.1, 264 aa)
- TsaC, tRNA A37 threonylcarbamoyladenosine synthetase subunit TsaC/SUA5/YrdC (COG0009; EC 2.7.7.87): E3E12_RS01535 (WP_141443985.1, 363 aa)
  L-threonine + hydrogencarbonate + ATP = L-threonylcarbamoyladenylate + diphosphate + H2O
- TsaD, tRNA A37 threonylcarbamoyltransferase TsaD (COG0533; EC 2.3.1.234): E3E12_RS06790 (WP_141443628.1, 380 aa)
  L-threonylcarbamoyladenylate + adenosine(37) in tRNA = N(6)-L-threonylcarbamoyladenosine(37) in tRNA + AMP + H(+)
- TsaE, tRNA A37 threonylcarbamoyladenosine biosynthesis protein TsaE (COG0802): E3E12_RS05350 (WP_141443399.1, 165 aa)
- TrmB, tRNA G46 N7-methylase TrmB (COG0220; EC 2.1.1.33): E3E12_RS02950 (WP_141442975.1, 261 aa)
  guanosine(46) in tRNA + S-adenosyl-L-methionine = N(7)-methylguanosine(46) in tRNA + S-adenosyl-L-homocysteine
- TrmD, tRNA G37 N-methylase TrmD (COG0336; EC 2.1.1.228): E3E12_RS01155 (WP_141442673.1, 237 aa)
  guanosine(37) in tRNA + S-adenosyl-L-methionine = N(1)-methylguanosine(37) in tRNA + S-adenosyl-L-homocysteine + H(+)
- MnmA, tRNA U34 2-thiouridine synthase MnmA/TrmU, contains the PP-loop ATPase domain (COG0482; EC 2.8.1.13): E3E12_RS03800 (WP_141443133.1, 358 aa)
  S-sulfanyl-L-cysteinyl-[protein] + uridine(34) in tRNA + AH2 + ATP = 2-thiouridine(34) in tRNA + L-cysteinyl-[protein] + A + AMP + diphosphate + H(+)
- MnmE, tRNA U34 5-carboxymethylaminomethyl modifying GTPase MnmE/TrmE (COG0486): E3E12_RS04135 (WP_141443210.1, 459 aa)
- MnmG, tRNA U34 5-carboxymethylaminomethyl modifying enzyme MnmG/GidA (COG0445): E3E12_RS04140 (WP_240810599.1, 641 aa)
- PcnB, tRNA nucleotidyltransferase/poly(A) polymerase (COG0617; EC 2.7.7.72): E3E12_RS01705 (WP_240810536.1, 427 aa)
  a tRNA precursor + 2 CTP + ATP = a tRNA with a 3' CCA end + 3 diphosphate
- QueA, S-adenosylmethionine:tRNA-ribosyltransferase-isomerase (queuine synthetase) (COG0809; EC 2.4.99.17): E3E12_RS07450 (WP_206338644.1, 348 aa)
  7-aminomethyl-7-carbaguanosine(34) in tRNA + S-adenosyl-L-methionine = epoxyqueuosine(34) in tRNA + adenine + L-methionine + 2 H(+)
- QueC, 7-cyano-7-deazaguanine synthase (queuosine biosynthesis) (COG0603; EC 6.3.4.20): E3E12_RS03365 (WP_141443041.1, 260 aa)
  7-carboxy-7-carbaguanine + NH4(+) + 2 ATP = 7-cyano-7-carbaguanine + 2 AMP + 2 diphosphate + 2 H(+)
- QueD, 6-pyruvoyl-tetrahydropterin synthase (COG0720; EC 4.1.2.50): E3E12_RS03370 (WP_141443042.1, 213 aa)
  7,8-dihydroneopterin 3'-triphosphate + H2O = 6-carboxy-5,6,7,8-tetrahydropterin + triphosphate + acetaldehyde + 2 H(+)
- QueE, 7-carboxy-7-deazaguanine synthase NrdG/QueE (COG0602; EC:4.3.99.3): E3E12_RS03360 (WP_168194373.1, 232 aa)
  6-carboxy-5,6,7,8-tetrahydropterin + H(+) = 7-carboxy-7-carbaguanine + NH4(+)
- QueFC, NADPH-dependent 7-cyano-7-deazaguanine reductase QueF, C-terminal domain (COG0780; EC 1.7.1.13): E3E12_RS05300 (WP_141443391.1, 164 aa)
  7-aminomethyl-7-carbaguanine + 2 NADP(+) = 7-cyano-7-carbaguanine + 2 NADPH + 3 H(+)
- SpoU, tRNA G18 (ribose-2'-O)-methylase SpoU (COG0566; EC 2.1.1.34): E3E12_RS05460 (WP_141443417.1, 263 aa)
  guanosine(18) in tRNA + S-adenosyl-L-methionine = 2'-O-methylguanosine(18) in tRNA + S-adenosyl-L-homocysteine + H(+)
- TadA, tRNA(Arg) A34 adenosine deaminase TadA (COG0590; EC 3.5.4.33): E3E12_RS02235 (WP_141444006.1, 151 aa)
  adenosine(34) in tRNA + H2O + H(+) = inosine(34) in tRNA + NH4(+)
- RluF, tRNA(Tyr)-35 pseudouridylate synthase RluF (COG1187): E3E12_RS02455 (WP_141444011.1, 331 aa)
- Tgt, Queuine/archaeosine tRNA-ribosyltransferase (COG0343; EC 2.4.2.29): E3E12_RS07445 (WP_141444186.1, 382 aa)
  7-aminomethyl-7-carbaguanine + guanosine(34) in tRNA = 7-aminomethyl-7-carbaguanosine(34) in tRNA + guanine
- TilS, tRNA(Ile)-lysidine synthase TilS/MesJ or tRNA-C32 2-thiocytidine synthase TtcA (COG0037; EC 6.3.4.19;EC 2.8.1.-): E3E12_RS05920 (WP_141443488.1, 456 aa)
  cytidine(34) in tRNA(Ile2) + L-lysine + ATP = lysidine(34) in tRNA(Ile2) + AMP + diphosphate + H(+)
- Trm4, tRNA-C34 or C48 C5-methylase Trm4/Trm9 (COG0144; EC:2.1.1.229;EC 2.1.1.-): E3E12_RS05655 (WP_141443445.1, 445 aa), E3E12_RS07175 (WP_141443685.1, 471 aa)
  5-(carboxymethyl)uridine(34) in tRNA + S-adenosyl-L-methionine = 5-(2-methoxy-2-oxoethyl)uridine(34) in tRNA + S-adenosyl-L-homocysteine
- Trm7, tRNA-C32/G34 (ribose-2'-O)-methylase Trm7 (COG0293; EC 2.1.1.205): E3E12_RS07150 (WP_141443682.1, 271 aa)
  cytidine(32)/guanosine(34) in tRNA + 2 S-adenosyl-L-methionine = 2'-O-methylcytidine(32)/2'-O-methylguanosine(34) in tRNA + 2 S-adenosyl-L-homocysteine + 2 H(+)
- TrmA, tRNA/tmRNA/rRNA uracil-C5-methylase, TrmA/RlmC/RlmD family (COG2265; EC 2.1.1.35;EC 2.1.1.189;EC 2.1.1.190): E3E12_RS00750 (WP_141442612.1, 384 aa)
  uridine(54) in tRNA + S-adenosyl-L-methionine = 5-methyluridine(54) in tRNA + S-adenosyl-L-homocysteine + H(+); uridine(747) in 23S rRNA + S-adenosyl-L-methionine = 5-methyluridine(747) in 23S rRNA + S-adenosyl-L-homocysteine + H(+); uridine(1939) in 23S rRNA + S-adenosyl-L-methionine = 5-methyluridine(1939) in 23S rRNA + S-adenosyl-L-homocysteine + H(+)
- TrmJ, tRNA-C32,U32 (ribose-2'-O)-methylase TrmJ or a related methyltransferase (COG0565; EC 2.1.1.200): E3E12_RS06405 (WP_141443569.1, 278 aa)
  (1) cytidine(32) in tRNA + S-adenosyl-L-methionine = 2'-O-methylcytidine(32) in tRNA + S-adenosyl-L-homocysteine + H(+). (2) uridine(32) in tRNA + S-adenosyl-L-methionine = 2'-O-methyluridine(32) in tRNA + S-adenosyl-L-homocysteine + H(+)
- CmoM, tRNA-U34 5-carboxymethoxyuridine methylase CmoM (COG2227; EC:2.1.1.-): E3E12_RS00590 (WP_141442586.1, 273 aa), E3E12_RS03350 (WP_141443039.1, 197 aa)
- TapT, tRNA-U47 aminocarboxypropyltransferase TapT (COG1187; EC:2.5.1.25): E3E12_RS02455 (WP_141444011.1, 331 aa)
  a uridine in tRNA + S-adenosyl-L-methionine = a 3-[(3S)-3-amino-3-carboxypropyl]uridine in tRNA + S-methyl-5'-thioadenosine + H(+)
- TruA, tRNA-U38,U39,U40 pseudouridine synthase TruA (COG0101; EC 5.4.99.12): E3E12_RS06640 (WP_141443605.1, 281 aa)
  uridine(38/39/40) in tRNA = pseudouridine(38/39/40) in tRNA
- TruB, tRNA-U55 pseudouridine synthase TruB (COG0130; EC 5.4.99.25): E3E12_RS05615 (WP_141444118.1, 319 aa)
  uridine(55) in tRNA = pseudouridine(55) in tRNA
Not found in this genome: MiaE (COG4445), TcdA (COG1179), Bud32 (COG3642), Pcc1 (COG2892), Trm11 (COG1041), MnmC (COG4121), QueG (COG1600), CCA1 (COG1746), Cgi121 (COG1617), Gcd14 (COG2519), Pus10 (COG1258), SEN2 (COG1676), SelU (COG2603), Tan1 (COG1818), Thg1 (COG4021), TiaS (COG1571), TmcA (COG1444), TmcAL (COG1323), Trl1 (COG5324), Trm5 (COG2520), TrmFO (COG1206), Dcm (COG0270), CmoB (COG0500), TrmK (COG2384), TrmL (COG0219), TrmN6 (COG4123), TrmO (COG1720), TrmR (COG4122), TrmY (COG1901), Trm1 (COG1867), Trm10 (COG2419), Trm14 (COG0116), TruD (COG0585), Tyw1 (COG0731), Tyw3 (COG1590),  (COG2117)

Pathway or system: tRNA modification.
